A KEGG organism pathway
Organism: Algoriphagus halophytocola (Prokaryotes > Bacteria > Bacteroidota > Algoriphagus)
Genes are placed on KEGG's reference pathway by orthology. The organism may not use every step.
Only part of this genome's gene assignments is listed here.

Reactions
  CDP-diacylglycerol => Phosphatidylserine. CDP-diacylglycerol + L-Serine <=> CMP + Phosphatidylserine (R01800, EC 2.7.8.8). Catalysed by CDP-diacylglycerol---serine O-phosphatidyltransferase: pssA (OM944_07230).
  Phosphatidylcholine => Choline phosphate + 1,2-Diacyl-sn-glycerol. Phosphatidylcholine + H2O <=> 1,2-Diacyl-sn-glycerol + Choline phosphate (R01312, EC 3.1.4.3). Catalysed by phospholipase C: OM944_06525.
  Phosphatidylethanolamine => Ethanolamine phosphate + 1,2-Diacyl-sn-glycerol. Phosphatidylethanolamine + H2O <=> 1,2-Diacyl-sn-glycerol + Ethanolamine phosphate (R02052, EC 3.1.4.3). Catalysed by phospholipase C: OM944_06525.
  Phosphatidylglycerol => 1,2-Diacyl-sn-glycerol + 1,2-Diacyl-sn-glycerol. Phosphatidylglycerol + H2O <=> 1,2-Diacyl-sn-glycerol + sn-Glycerol 3-phosphate (R02027, EC 3.1.4.3). Catalysed by phospholipase C: OM944_06525.

Name of this pathway: Glycerophospholipid metabolism - Algoriphagus halophytocola
KEGG pathway ahao00564
Class: Metabolism > Lipid metabolism

Modules complete in this genome
  Phosphatidylethanolamine (PE) biosynthesis, PA => PS => PE (M00093)
